# Integrated stress response (ISR) signaling pathway - Acinetobacter dispersus
KEGG pathway ads04156
Organism: Acinetobacter dispersus (Prokaryotes > Bacteria > other Gammaproteobacteria > Acinetobacter)
Derived from the reference map by orthology, which does not show that the pathway is active here.
Only part of this genome's gene assignments is listed here.
Class: Cellular Processes > Cell growth and death

[Genes]
- dnaK (FPL17_14210): molecular chaperone DnaK [K04043]
- groL (FPL17_00440): chaperonin GroEL [K04077; EC 5.6.1.7]
- htpG (FPL17_12740): molecular chaperone HtpG [K04079]
- FPL17_06555: tRNA-Met [K14230]
- FPL17_06910: tRNA-Met [K14230]
- FPL17_06995: tRNA-Met [K14230]
- FPL17_09970: tRNA-Met [K14230]
- FPL17_09975: tRNA-Met [K14230]
- FPL17_12555: tRNA-Met [K14230]
- FPL17_12560: tRNA-Met [K14230]
